Organism: Arabidopsis lyrata

Inferred computationally, by protein orthology, from the curated rice pathway; names of forms and residue numbers follow that pathway's proteins.

Steps, following the curated links (steps without a link are placed after those that make their inputs):

Step 1: Formation of GINS complex
Inputs: fgenesh1_pm.C_scaffold_2001974 + LOC9320975 + LOC9314103 + Homologues of SLD5
Outputs: GINS complex
Takes place in: nucleoplasm
Where:
  Homologues of SLD5 = any of LOC9300040, LOC9300022
  GINS complex = complex of fgenesh1_pm.C_scaffold_2001974, LOC9320975, LOC9314103, Homologues of SLD5
Next: step 2

Step 2: Recruitment of multiple proteins at replication fork
Inputs: Homologues of CDC45 + GINS complex + MCM2-7 + Replication Fork
Outputs: Unwinding complex at replication fork
Takes place in: nucleoplasm
Where:
  Homologues of CDC45 = any of LOC9319640, Al_scaffold_0706_1
  MCM2-7 = complex of LOC9330060, LOC9299489, LOC9320238, LOC9321900, LOC9301414, LOC9311010
  Unwinding complex at replication fork = complex of Replication Fork, Homologues of CDC45, GINS complex, MCM2-7

Step 3: Synthesis of 6-10 nucelotide RNA primer at origin
Inputs: DNA polymerase alpha:primase:POLE:origin complex + NTP
Outputs: POLE + RNA primer:origin duplex:DNA polymerase alpha:primase complex
Takes place in: nucleoplasm
Catalysed by: DNA polymerase alpha:primase:POLE:origin complex, DNA-directed RNA polymerase activity (EC 2.7.7.6)
Where:
  DNA polymerase alpha:primase:POLE:origin complex = complex of Homologues of POLA1, LOC9323199, fgenesh1_pm.C_scaffold_2000779, Ghost homologue of POLA4, 2 Ghost homologue of POLE1, Ghost homologue of POLE2, Homologues of POLE2, origin of replication
  Homologues of POLA1 = any of Al_scaffold_0008_1174, Al_scaffold_0008_1028, fgenesh1_pg.C_scaffold_74000002, fgenesh1_pm.C_scaffold_8002205, fgenesh1_pm.C_scaffold_6002255
  Homologues of POLE2 = any of scaffold_401698.1, LOC9308057
  NTP = any of ATP, CTP, GTP, UTP
  POLE = complex of Ghost homologue of POLE1, Homologues of POLE2
  RNA primer:origin duplex:DNA polymerase alpha:primase complex = complex of RNA primer, origin of replication, DNA polymerase alpha:primase
  DNA polymerase alpha:primase = complex of Homologues of POLA1, LOC9323199, fgenesh1_pm.C_scaffold_2000779, Ghost homologue of POLA4
Follows, from another pathway: Binding of DNA polymerase alpha:primase at origin
Next: step 4

Step 4: Synthesis of 20 nucelotide primer at origin
Inputs: RNA primer:origin duplex:DNA polymerase alpha:primase complex + dATP + dCTP + dGTP + dTTP
Outputs: RNA primer:origin duplex:DNA primer
Takes place in: nucleoplasm
Catalysed by: DNA polymerase alpha:primase, DNA-directed DNA polymerase activity (EC 2.7.7.7)
Where:
  RNA primer:origin duplex:DNA primer = complex of DNA primer, RNA primer:origin duplex:DNA polymerase alpha:primase complex
Leads on, in another pathway, to: Binding of RFC

Step 5: MCM2-7 mediated fork unwinding
Inputs: Replication Fork
Outputs: Unwound Replication Fork
Takes place in: nucleoplasm
Catalysed by: MCM2-7, helicase activity
Leads on, in another pathway, to: Leading strand synthesis; Lagging strand synthesis

Participating genes (22): Al_scaffold_0008_1028, Al_scaffold_0008_1174, Al_scaffold_0706_1, LOC9299489, LOC9300022, LOC9300040, LOC9301414, LOC9308057, LOC9311010, LOC9314103, LOC9319640, LOC9320238, LOC9320975, LOC9321900, LOC9323199, LOC9330060, fgenesh1_pg.C_scaffold_74000002, fgenesh1_pm.C_scaffold_2000779, fgenesh1_pm.C_scaffold_2001974, fgenesh1_pm.C_scaffold_6002255, fgenesh1_pm.C_scaffold_8002205, scaffold_401698.1

These steps make up the pathway: DNA replication Initiation
Plant Reactome R-ALY-9675824; GO: DNA replication initiation (GO:0006270)

Part of: Synthesis of DNA